One subsystem of AGORA2 Enterococcus mundtii QU 25, a genome-scale metabolic model of Enterococcus mundtii QU 25, version 2.01: 30 reactions and 39 genes.

reaction | equation | compartment | EC | gene rule | PMID
6-phospho-beta-glucosidase | H2O + Salicin 6-phosphate -> 2-(Hydroxymethyl)phenol + D-Glucose 6-phosphate | cytosol | 3.2.1.86 | EMQU_RS01260 or EMQU_RS09410 or EMQU_RS02990 or EMQU_RS00120 or EMQU_RS02330 or EMQU_RS01475 or EMQU_RS09415 or EMQU_RS10665 | -
alpha-D-Glucose 6-phosphate ketol-isomerase | D-Glucose 6-phosphate <-> beta-D-glucose 6-phosphate | cytosol | 5.3.1.9 | EMQU_RS08640 | -
beta-D-Glucose 6-phosphate ketol-isomerase | beta-D-glucose 6-phosphate <-> D-Fructose 6-phosphate | cytosol | 5.3.1.9 | EMQU_RS08640 | -
Phosphofructokinase | ATP + D-Fructose 6-phosphate -> ADP + D-Fructose 1,6-bisphosphate + H+ | cytosol | 2.7.1.11 | EMQU_RS04895 or EMQU_RS08165 | -
Fructose-Bisphosphate Aldolase | D-Fructose 1,6-bisphosphate <-> Dihydroxyacetone phosphate + Glyceraldehyde 3-phosphate | cytosol | 4.1.2.13 | EMQU_RS01420 or EMQU_RS03510 | -
Triose-Phosphate Isomerase | Dihydroxyacetone phosphate <-> Glyceraldehyde 3-phosphate | cytosol | 5.3.1.1 | EMQU_RS09830 | -
Glyceraldehyde-3-Phosphate Dehydrogenase | Glyceraldehyde 3-phosphate + NAD+ + phosphate <-> 3-Phospho-D-glyceroyl phosphate + H+ + NADH | cytosol | 1.2.1.12, 1.2.1.59 | EMQU_RS09840 | -
Phosphoglycerate Kinase | 3-Phospho-D-glycerate + ATP <-> 3-Phospho-D-glyceroyl phosphate + ADP | cytosol | 2.7.2.3 | EMQU_RS09835 | -
Fructose-Bisphosphatase | D-Fructose 1,6-bisphosphate + H2O -> D-Fructose 6-phosphate + phosphate | cytosol | 3.1.3.11 | EMQU_RS09960 | -
Glucose-6-Phosphate Isomerase | D-Glucose 6-phosphate <-> D-Fructose 6-phosphate | cytosol | 5.3.1.9 | EMQU_RS08640 | -
phosphoglucomutase | beta D-Glucose 1-phosphate <-> beta-D-glucose 6-phosphate | cytosol | 5.4.2.2 | EMQU_RS10525 or EMQU_RS01905 or EMQU_RS03430 or EMQU_RS08100 | -
Phosphoglucomutase | D-Glucose 1-phosphate <-> D-Glucose 6-phosphate | cytosol | 5.4.2.2, 5.4.2.5, 5.4.2.8 | EMQU_RS09400 | -
Salicin 6 phosphate glucohydrolase | H2O + Salicin 6-phosphate -> 2-(Hydroxymethyl)phenol + beta-D-glucose 6-phosphate | cytosol | 3.2.1.86 | EMQU_RS02990 or EMQU_RS09410 or EMQU_RS01260 or EMQU_RS02330 or EMQU_RS00120 or EMQU_RS01475 or EMQU_RS09415 or EMQU_RS10665 | -
Arbutin 6-phosphate glucohydrolase | Arbutin 6-phosphate + H2O -> D-Glucose 6-phosphate + Hydroquinone | cytosol | 3.2.1.86 | EMQU_RS10665 or EMQU_RS09415 or EMQU_RS02330 or EMQU_RS00120 or EMQU_RS01475 or EMQU_RS02990 or EMQU_RS09410 or EMQU_RS01260 | -
Arbutin 6-phosphate glucohydrolase | Arbutin 6-phosphate + H2O -> beta-D-glucose 6-phosphate + Hydroquinone | cytosol | 3.2.1.86 | EMQU_RS02330 or EMQU_RS01475 or EMQU_RS00120 or EMQU_RS01260 or EMQU_RS09410 or EMQU_RS02990 or EMQU_RS10665 or EMQU_RS09415 | -
alcohol dehydrogenase (ethanol) | Ethanol + NAD+ <-> Acetaldehyde + H+ + NADH | cytosol | 1.1.1.1, 1.1.1.71 | EMQU_RS12510 or EMQU_RS10810 or EMQU_RS01100 | -
Aldehyde Dehydrogenase (Acetaldehyde, NAD) | Acetaldehyde + H2O + NAD+ -> Acetate + 2 H+ + NADH | cytosol | 1.2.1.3, 1.2.1.5 | EMQU_RS02365 | -
6-phospho-beta-glucosidase | 6-Phospho-beta-D-glucosyl-(1,4)-D-glucose + H2O -> D-Glucose 6-phosphate + D-glucose | cytosol | 3.2.1.86 | EMQU_RS09410 or EMQU_RS01260 or EMQU_RS02990 or EMQU_RS00120 or EMQU_RS02330 or EMQU_RS01475 or EMQU_RS09415 or EMQU_RS10665 | -
aldose 1-epimerase (glucose), reversible | beta D-glucose <-> D-glucose | cytosol | 5.1.3.3 | EMQU_RS02520 or EMQU_RS01900 | -
Hexokinase (D-Glucose:ATP) | ATP + D-glucose -> ADP + D-Glucose 6-phosphate + H+ | cytosol | 2.7.1.1, 2.7.1.2 | EMQU_RS08455 | -
Enolase | D-Glycerate 2-phosphate <-> H2O + Phosphoenolpyruvate | cytosol | 4.2.1.11 | EMQU_RS09825 | -
Pyruvate Kinase | ADP + H+ + Phosphoenolpyruvate -> ATP + Pyruvate | cytosol | 2.7.1.40 | EMQU_RS04900 | -
L-Lactate Dehydrogenase | L-lactate + NAD+ <-> H+ + NADH + Pyruvate | cytosol | 1.1.1.27 | EMQU_RS13320 or EMQU_RS06810 | -
fructose-1-phosphate kinase | ATP + D-Fructose 1-phosphate -> ADP + D-Fructose 1,6-bisphosphate + H+ | cytosol | 2.7.1.56 | (EMQU_RS07905 or EMQU_RS02275) and EMQU_RS02275 | -
ATPD-glucose 6-phosphotransferase | ATP + beta D-glucose -> ADP + beta-D-glucose 6-phosphate + H+ | cytosol | 2.7.1.1 | EMQU_RS08455 | -
pyruvate dehydrogenase (dihydrolipoamide) reversible | S-Acetyldihydrolipoamide + CoA <-> Acetyl-CoA + dihydrolipoamide | cytosol | 2.3.1.12 | EMQU_RS05855 | -
pyruvate dehydrogenase (dihydrolipoamide dehydrogenase) | dihydrolipoamide + NAD+ -> H+ + lipoamide + NADH | cytosol | 1.8.1.4 | EMQU_RS05860 | -
Phosphofructokinase | ATP + D-Tagatose 6-phosphate -> ADP + H+ + D-Tagatose 1,6-biphosphate | cytosol | 2.7.1.11 | (EMQU_RS02275 and (EMQU_RS07905 or EMQU_RS02275)) or (EMQU_RS04895 or EMQU_RS08165) | -
Phosphoglycerate Mutase | D-Glycerate 2-phosphate <-> 3-Phospho-D-glycerate | cytosol | 5.4.2.1, 5.4.2.11, 5.4.2.12 | EMQU_RS00370 or EMQU_RS10475 | -
D-Glyceraldehyde:NAD+ Oxidoreductase Ec:1.2.1.3 | D-Glyceraldehyde + H2O + NAD+ <-> D-glycerate + 2 H+ + NADH | cytosol | 1.2.1.3 | EMQU_RS02365 | -

Genes: EMQU_RS01260, EMQU_RS09410, EMQU_RS02990, EMQU_RS00120, EMQU_RS02330, EMQU_RS01475, EMQU_RS09415, EMQU_RS10665, EMQU_RS12510, EMQU_RS10810, EMQU_RS01100, EMQU_RS02365, EMQU_RS09825, EMQU_RS01420, EMQU_RS03510, EMQU_RS09960, EMQU_RS07905, EMQU_RS02275, EMQU_RS08640, EMQU_RS02520, EMQU_RS01900, EMQU_RS09840, EMQU_RS08455, EMQU_RS13320, EMQU_RS06810, EMQU_RS05855, EMQU_RS05860, EMQU_RS04895, EMQU_RS08165, EMQU_RS09835, EMQU_RS00370, EMQU_RS10475, EMQU_RS09400, EMQU_RS10525, EMQU_RS01905, EMQU_RS03430, EMQU_RS08100, EMQU_RS04900, EMQU_RS09830

Subsystem: Glycolysis/gluconeogenesis